Organism: Prunus yedoensis var. nudiflora. Proteins placed by automatic annotation (unreviewed entries).

Sub-pathway: L-homocysteine from S-adenosyl-L-homocysteine
Step 1 of 1: adenosylhomocysteinase (EC 3.13.2.1). Genes: Pyn_27152 (A0A314YGE9)
  S-adenosyl-L-homocysteine + H2O = L-homocysteine + adenosine [RHEA:21708]

Pathway: L-homocysteine biosynthesis (amino-acid biosynthesis) in Prunus yedoensis var. nudiflora.
